Pathway: Vitamin B6 metabolism - Peribacillus psychrosaccharolyticus
KEGG pathway ppsr00750
Organism: Peribacillus psychrosaccharolyticus (Prokaryotes > Bacteria > Bacilli > Peribacillus)
The steps and any description are KEGG's general ones. This genome's genes are matched to them by orthology.
Class: Metabolism > Metabolism of cofactors and vitamins

Reactions:
* 2-Oxo-3-hydroxy-4-phosphobutanoate <=> O-Phospho-4-hydroxy-L-threonine. O-Phospho-4-hydroxy-L-threonine + 2-Oxoglutarate <=> 2-Oxo-3-hydroxy-4-phosphobutanoate + L-Glutamate (R05085, EC 2.6.1.52). Catalysed by phosphoserine aminotransferase: serC (I6J18_09995).
* D-Ribose 5-phosphate + D-Glyceraldehyde 3-phosphate + L-Glutamine => Pyridoxal phosphate. D-Ribose 5-phosphate + D-Glyceraldehyde 3-phosphate + L-Glutamine <=> Pyridoxal phosphate + L-Glutamate + 3 H2O + Orthophosphate (R10089, EC 4.3.3.6). Catalysed by pyridoxal 5'-phosphate synthase pdxS subunit: pdxS (I6J18_04240); pyridoxal 5'-phosphate synthase pdxT subunit: pdxT (I6J18_04235).
* O-Phospho-4-hydroxy-L-threonine => 4-Hydroxy-L-threonine. O-Phospho-4-hydroxy-L-threonine + H2O <=> 4-Hydroxy-L-threonine + Orthophosphate (R05086, EC 4.2.3.1). Catalysed by threonine synthase: I6J18_17000.
* Pyridoxal => Pyridoxal phosphate. ATP + Pyridoxal <=> ADP + Pyridoxal phosphate (R00174, EC 2.7.1.35). Catalysed by pyridoxine kinase: pdxK (I6J18_15300).
* Pyridoxine => Pyridoxine phosphate. ATP + Pyridoxine <=> ADP + Pyridoxine phosphate (R01909, EC 2.7.1.35). Catalysed by pyridoxine kinase: pdxK.
* Pyridoxamine => Pyridoxamine phosphate. ATP + Pyridoxamine <=> ADP + Pyridoxamine phosphate (R02493, EC 2.7.1.35). Catalysed by pyridoxine kinase: pdxK.

Modules complete in this genome:
* Pyridoxal phosphate biosynthesis, R5P + glyceraldehyde-3P + glutamine => pyridoxal-P (M00916)
